Organism: Raphanus sativus. Proteins placed by automatic annotation (unreviewed entries).

Sub-pathway: trans-cinnamate from L-phenylalanine
Step 1 of 1: phenylalanine ammonia-lyase (EC 4.3.1.24); phenylalanine/tyrosine ammonia-lyase (EC 4.3.1.25). Genes: LOC108812387 (A0A6J0JWL5), LOC108854852 (A0A6J0NHL0), LOC108855076 (A0A6J0NIB8), LOC108862526 (A0A6J0P545)
  L-phenylalanine = (E)-cinnamate + NH4(+) [RHEA:21384]

Pathway: trans-cinnamate biosynthesis (phenylpropanoid metabolism) in Raphanus sativus.
